Alcoholic liver disease - Pteronotus mesoamericanus (Parnell's mustached bat)
KEGG pathway ppam04936
Organism: Pteronotus mesoamericanus (Parnell's mustached bat) (Eukaryotes > Animals > Mammals > Chiroptera)
Projected from a reference pathway through KEGG orthologs, so not all of it need apply to this organism.
Class: Human Diseases > Endocrine and metabolic disease

[Interactions and regulation (reference wiring, genes placed by orthology)]
* C2 activates C3.
* C3 activates C3AR1.
* C3AR1 indirectly activates NFKB1/RELA.
* NFKB1/RELA has lost its interaction with NFKBIA.
* NFKB1/RELA induces expression of TNF, IL1B, IL6, IL12A/IL12B and CXCL8.
* 129067336 [C4] activates C3.
* C5 activates C5AR1.
* C5AR1 indirectly activates NFKB1/RELA.
* CD14 activates TLR4.
* TLR4 activates the complex of MYD88 + TIRAP.
* Ethanol activates C1QA/C1QB/C1QC.
* Ethanol indirectly activates IL17A.
* IL17A activates the complex of IL17RA + IL17RC.
* The complex of IL17RA + IL17RC indirectly activates NFKBIA.
* The complex of LY96 + TLR4 activates TICAM1.
* TICAM1 activates the complex of TRAF3 + TRAF6.
* MYD88 activates the complex of IRAK1 + IRAK4.
* The complex of IRAK1 + IRAK4 activates TRAF6.
* TRAF6 activates the complex of MAP3K7 + TAB1 + TAB2.
* The complex of MAP3K7 + TAB1 + TAB2 activates CHUK/IKBKB/IKBKG by phosphorylation.
* CHUK/IKBKB/IKBKG phosphorylates NFKBIA.
* TRAF3 activates the complex of TBK1 + IKBKE.
* The complex of TBK1 + IKBKE activates IRF3 by phosphorylation.
* IRF3 induces expression of 129078455 [IFNA] and IFNB1.
* NFKB1/RELA induces expression of 129083870 [CXCL1_2_3]/129083875 [CXCL1_2_3]/129083885 [CXCL1_2_3].
* FASLG activates FAS.
* FAS activates FADD.
* FADD activates CASP8.
* CASP8 activates CASP3.
* TNF activates TNFRSF1A.
* TNFRSF1A activates the complex of FADD + TRADD and the complex of RIPK1 + TRADD.
* TNFRSF1A indirectly activates SREBF1.
* The complex of FADD + TRADD activates CASP8.
* The complex of RIPK1 + TRADD activates the complex of MAP3K7 + TAB3 + TAB2.
* The complex of MAP3K7 + TAB3 + TAB2 activates CHUK/IKBKB/IKBKG by phosphorylation.
* SREBF1 indirectly activates SREBF1.
* SREBF1 induces expression of FASN, ACACA, SCD/SCD5 and LPIN1/LPIN3/LPIN2.
* TRA2A/TRA2B/129085847 [TRA2] activates LPIN1/LPIN3/LPIN2.
* LPIN1/LPIN3/LPIN2 activates the complex of PPARA + PPARGC1A.
* LPIN1/LPIN3/LPIN2 inhibits SREBF1.
* The complex of PPARA + PPARGC1A induces expression of CPT1A, ACADVL, ACADM, ACOX3/ACOX1 and FABP1.
* ADIPOQ activates ADIPOR1/ADIPOR2.
* ADIPOR1/ADIPOR2 indirectly activates Calcium cation.
* Calcium cation activates CAMKK2.
* CAMKK2 activates PRKAA2 group (PRKAA2, PRKAA1, PRKAB1, PRKAG3, PRKAG1, PRKAG2) by phosphorylation.
* PRKAA2 group activates PPARGC1A and MLYCD by phosphorylation.
* PRKAA2 group inhibits ACACB and ACACA by phosphorylation.
* PRKAA2 group activates NAD+.
* PRKAA2 group indirectly inhibits SREBF1.
* NAD+ activates SIRT1.
* Ethanol indirectly inhibits ADIPOR1/ADIPOR2 and PRKAA2 group.
* Ethanol activates NOX4.
* NOX4 activates Reactive oxygen species.
* Reactive oxygen species inhibits AKT1/AKT3/AKT2.
* Reactive oxygen species activates MAP3K5, MAP2K3/MAP2K6 and MAP3K14.
* MAP3K5 activates MAP2K4/MAP2K7.
* MAP2K4/MAP2K7 activates MAPK9/MAPK8/MAPK10 by phosphorylation.
* AKT1/AKT3/AKT2 activates CTNNB1 by phosphorylation.
* AKT1/AKT3/AKT2 inhibits GSK3B by phosphorylation.
* GSK3B inhibits CTNNB1 by phosphorylation.
* CTNNB1 activates TCF7 group (TCF7, TCF7L1, TCF7L2, LEF1).
* TCF7 group induces expression of CCND1.
* MAP2K3/MAP2K6 activates MAPK14 group (MAPK14, MAPK13, MAPK12, MAPK11).
* MAP3K14 activates CHUK/IKBKB/IKBKG.
* NFKBIA has lost its interaction with RELA/NFKB1.
* Acetaldehyde indirectly inhibits PRKAA2 group.
* Malonyl-CoA inhibits CPT1A/CPT1B/CPT1C.
* Reactive oxygen species indirectly inhibits PRKAA2 group.

[Genes]
* 129085336: S-(hydroxymethyl)glutathione dehydrogenase / alcohol dehydrogenase [K00121; EC 1.1.1.284, 1.1.1.1]
* ALDH3A2 (129068768): aldehyde dehydrogenase family 3 member A2 [K00128; EC 1.2.1.3]
* ALDH1B1 (129079409): aldehyde dehydrogenase X, mitochondrial [K00128; EC 1.2.1.3]
* ALDH16A1 (129082929): aldehyde dehydrogenase family 16 member A1 [K00128; EC 1.2.1.3]
* ALDH2 (129087308): aldehyde dehydrogenase, mitochondrial [K00128; EC 1.2.1.3]
* ALDH9A1 (129082069): 4-trimethylaminobutyraldehyde dehydrogenase [K00149; EC 1.2.1.47, 1.2.1.3]
* ACOX3 (129077504): peroxisomal acyl-coenzyme A oxidase 3 [K00232; EC 1.3.3.6]
* ACOX1 (129086569): peroxisomal acyl-coenzyme A oxidase 1 [K00232; EC 1.3.3.6]
* ACADM (129065619): medium-chain specific acyl-CoA dehydrogenase, mitochondrial [K00249; EC 1.3.8.7]
* SCD (129077116): stearoyl-CoA desaturase [K00507; EC 1.14.19.1]
* SCD5 (129077780): stearoyl-CoA desaturase 5 [K00507; EC 1.14.19.1]
* FASN (129086438): fatty acid synthase [K00665; EC 2.3.1.85]
* C2 (129067328): complement C2 [K01332; EC 3.4.21.43]
* MLYCD (129075153): malonyl-CoA decarboxylase, mitochondrial [K01578; EC 4.1.1.9]
* ACACB (129087286): acetyl-CoA carboxylase 2 isoform X1 [K01946; EC 6.4.1.2, 6.3.4.14, 2.1.3.15]
* CTNNB1 (129088214): catenin beta-1 isoform X1 [K02105]
* CASP3 (129064891): caspase-3 isoform X1 [K02187; EC 3.4.22.56]
* FADD (129068522): FAS-associated death domain protein [K02373]
* NFKB1 (129085322): nuclear factor NF-kappa-B p105 subunit isoform X1 [K02580]
* TCF7 (129066685): transcription factor 7 isoform X1 [K02620]
* RIPK1 (129085546): receptor-interacting serine/threonine-protein kinase 1 [K02861; EC 2.7.11.1]
* GSK3B (129069640): glycogen synthase kinase-3 beta isoform X1 [K03083; EC 2.7.11.26]
* TNF (129066972): tumor necrosis factor [K03156]
* TNFRSF1A (129071418): tumor necrosis factor receptor superfamily member 1A [K03158]
* TRADD (129075095): tumor necrosis factor receptor type 1-associated DEATH domain protein [K03171]
* TRAF3 (129066167): TNF receptor-associated factor 3 [K03174]
* TRAF6 (129080456): TNF receptor-associated factor 6 [K03175; EC 2.3.2.27]
* C1QA (129068973): complement C1q subcomponent subunit A [K03986]
* C1QB (129069156): complement C1q subcomponent subunit B [K03987]
* C1QC (129068974): complement C1q subcomponent subunit C [K03988]
* 129067336: complement C4-A-like [K03989]
* C3 (129061553): complement C3 [K03990]
* C5 (129079310): complement C5 isoform X1 [K03994]
* C3AR1 (129084766): C3a anaphylatoxin chemotactic receptor [K04009]
* C5AR1 (129082885): C5a anaphylatoxin chemotactic receptor 1 [K04010]
* FASLG (129081899): tumor necrosis factor ligand superfamily member 6 [K04389]
* FAS (129069755): tumor necrosis factor receptor superfamily member 6 [K04390]
* CD14 (129066417): monocyte differentiation antigen CD14 [K04391]
* CASP8 (129080711): caspase-8 [K04398; EC 3.4.22.61]
* TAB1 (129077831): TGF-beta-activated kinase 1 and MAP3K7-binding protein 1 isoform X1 [K04403]
* TAB2 (129067833): TGF-beta-activated kinase 1 and MAP3K7-binding protein 2 [K04404]
* MAP3K5 (129067800): mitogen-activated protein kinase kinase kinase 5 [K04426; EC 2.7.11.25]
* MAP3K7 (129067639): mitogen-activated protein kinase kinase kinase 7 isoform X1 [K04427; EC 2.7.11.25]
* MAP2K4 (129068797): dual specificity mitogen-activated protein kinase kinase 4 isoform X1 [K04430; EC 2.7.12.2]
* MAP2K7 (129078555): dual specificity mitogen-activated protein kinase kinase 7 isoform X1 [K04431; EC 2.7.12.2]
* MAP2K3 (129068738): dual specificity mitogen-activated protein kinase kinase 3 [K04432; EC 2.7.12.2]
* MAP2K6 (129070245): dual specificity mitogen-activated protein kinase kinase 6 isoform X1 [K04433; EC 2.7.12.2]
* MAPK9 (129065007): mitogen-activated protein kinase 9 isoform X1 [K04440; EC 2.7.11.24]
* MAPK8 (129069687): mitogen-activated protein kinase 8 isoform X1 [K04440; EC 2.7.11.24]
* MAPK10 (129085376): mitogen-activated protein kinase 10 isoform X1 [K04440; EC 2.7.11.24]
* MAPK14 (129067412): mitogen-activated protein kinase 14 isoform X1 [K04441; EC 2.7.11.24]
* MAPK13 (129067413): mitogen-activated protein kinase 13 [K04441; EC 2.7.11.24]
* MAPK12 (129068299): mitogen-activated protein kinase 12 [K04441; EC 2.7.11.24]
* MAPK11 (129068300): mitogen-activated protein kinase 11 [K04441; EC 2.7.11.24]
* AKT1 (129066231): RAC-alpha serine/threonine-protein kinase [K04456; EC 2.7.11.1]
* AKT3 (129073033): RAC-gamma serine/threonine-protein kinase [K04456; EC 2.7.11.1]
* AKT2 (129076641): RAC-beta serine/threonine-protein kinase [K04456; EC 2.7.11.1]
* MAP3K14 (129086451): mitogen-activated protein kinase kinase kinase 14 [K04466; EC 2.7.11.25]
* CHUK (129077110): inhibitor of nuclear factor kappa-B kinase subunit alpha isoform X1 [K04467; EC 2.7.11.10]
* TCF7L1 (129073949): transcription factor 7-like 1 [K04490]
* TCF7L2 (129077183): transcription factor 7-like 2 isoform X1 [K04491]
* LEF1 (129085299): lymphoid enhancer-binding factor 1 isoform X1 [K04492]
* CCND1 (129068523): G1/S-specific cyclin-D1 [K04503]
* IL1B (129072126): interleukin-1 beta [K04519]
* MYD88 (129088050): myeloid differentiation primary response protein MyD88 [K04729]
* IRAK1 (129074364): interleukin-1 receptor-associated kinase 1 isoform X1 [K04730; EC 2.7.11.1]
* IRAK4 (129084910): interleukin-1 receptor-associated kinase 4 [K04733; EC 2.7.11.1]
* NFKBIA (129082066): NF-kappa-B inhibitor alpha [K04734]
* RELA (129068571): transcription factor p65 [K04735]
* IL17RA (129080986): interleukin-17 receptor A [K05164]
* IL17RC (129088541): interleukin-17 receptor C isoform X1 [K05166]
* 129070707: lipopolysaccharide-binding protein-like [K05399]
* 129070914: LOW QUALITY PROTEIN: lipopolysaccharide-binding protein-like [K05399]
* LY96 (129088449): lymphocyte antigen 96 isoform X1 [K05400]
* TIRAP (129075364): toll/interleukin-1 receptor domain-containing adapter protein [K05403]
* IL6 (129063428): interleukin-6 [K05405]
* IL12A (129073129): LOW QUALITY PROTEIN: interleukin-12 subunit alpha [K05406]
* TBK1 (129075846): serine/threonine-protein kinase TBK1 [K05410; EC 2.7.11.10]
* IRF3 (129082940): interferon regulatory factor 3 [K05411]
* 129078455: interferon alpha [K05414]
* IFNB1 (129078454): interferon beta [K05415]
* IL12B (129066360): interleukin-12 subunit beta [K05425]
* IL17A (129066824): interleukin-17A [K05489]
* 129083870: C-X-C motif chemokine 1/2/3 [K05505]
* 129083875: C-X-C motif chemokine 1/2/3 [K05505]
* 129083885: C-X-C motif chemokine 1/2/3 [K05505]
* TICAM1 (129078173): TIR domain-containing adapter molecule 1 [K05842]
* SREBF1 (129068750): sterol regulatory element-binding protein 1 isoform X1 [K07197]
* PRKAA2 (129070681): 5'-AMP-activated protein kinase catalytic subunit alpha-2 isoform X1 [K07198; EC 2.7.11.31]
* PRKAA1 (129079006): 5'-AMP-activated protein kinase catalytic subunit alpha-1 [K07198; EC 2.7.11.31]
* PRKAB1 (129087246): 5'-AMP-activated protein kinase subunit beta-1 isoform X1 [K07199]
* PRKAG3 (129080341): 5'-AMP-activated protein kinase subunit gamma-3 isoform X1 [K07200]
* PRKAG1 (129084876): 5'-AMP-activated protein kinase subunit gamma-1 isoform X1 [K07200]
* PRKAG2 (129086754): 5'-AMP-activated protein kinase subunit gamma-2 isoform X1 [K07200]
* FOXO1 (129080954): forkhead box protein O1 [K07201]
* PPARGC1A (129077553): peroxisome proliferator-activated receptor gamma coactivator 1-alpha isoform X1 [K07202]
* IKBKB (129064790): inhibitor of nuclear factor kappa-B kinase subunit beta isoform X1 [K07209; EC 2.7.11.10]
* IKBKG (129074378): NF-kappa-B essential modulator [K07210]
* IKBKE (129062348): inhibitor of nuclear factor kappa-B kinase subunit epsilon [K07211; EC 2.7.11.10]
* PPARA (129077896): peroxisome proliferator-activated receptor alpha isoform X1 [K07294]
* ADIPOQ (129079867): adiponectin [K07296]
* ADIPOR1 (129072922): adiponectin receptor protein 1 isoform X1 [K07297]
* ADIPOR2 (129073523): adiponectin receptor protein 2 [K07297]
* CAMKK2 (129087112): calcium/calmodulin-dependent protein kinase kinase 2 [K07359; EC 2.7.11.17]
* 129079804: cytochrome P450 family 2 subfamily E1 [K07415; EC 1.14.14.-]
* FABP1 (129072133): fatty acid-binding protein, liver [K08750]
* CPT1A (129068527): carnitine O-palmitoyltransferase 1, liver isoform [K08765; EC 2.3.1.21]
* FOXO3 (129067686): forkhead box protein O3 [K09408]
* ACADVL (129072309): very long-chain specific acyl-CoA dehydrogenase, mitochondrial [K09479; EC 1.3.8.9]
* CXCL8 (129083830): interleukin-8 [K10030]
* TLR4 (129079317): toll-like receptor 4 [K10160]
* ACACA (129071540): acetyl-CoA carboxylase 1 [K11262; EC 6.4.1.2, 6.3.4.14, 2.1.3.15]
* SIRT1 (129069947): NAD-dependent protein deacetylase sirtuin-1 isoform X1 [K11411; EC 2.3.1.286]
* TAB3 (129065281): TGF-beta-activated kinase 1 and MAP3K7-binding protein 3 [K12793]
* TRA2A (129063341): transformer-2 protein homolog alpha isoform X1 [K12897]
* TRA2B (129079852): transformer-2 protein homolog beta [K12897]
* 129085847: LOW QUALITY PROTEIN: transformer-2 protein homolog beta-like [K12897]
* 129085333: alcohol dehydrogenase 1/7 [K13951; EC 1.1.1.1]
* 129085334: alcohol dehydrogenase 1/7 [K13951; EC 1.1.1.1]
* ADH6 (129085335): alcohol dehydrogenase 6 isoform X1 [K13952; EC 1.1.1.1]
* ALDH7A1 (129083866): alpha-aminoadipic semialdehyde dehydrogenase [K14085; EC 1.2.1.31, 1.2.1.8, 1.2.1.3]
* LPIN1 (129067565): phosphatidate phosphatase LPIN1 isoform X1 [K15728; EC 3.1.3.4]
* LPIN3 (129070695): phosphatidate phosphatase LPIN3 isoform X1 [K15728; EC 3.1.3.4]
* LPIN2 (129078615): phosphatidate phosphatase LPIN2 isoform X1 [K15728; EC 3.1.3.4]
* CPT1B (129068306): carnitine O-palmitoyltransferase 1, muscle isoform [K19523; EC 2.3.1.21]
* CPT1C (129082808): carnitine O-palmitoyltransferase 1, brain isoform isoform X1 [K19524; EC 2.3.1.21]
* NOX4 (129072826): NADPH oxidase 4 [K21423; EC 1.6.3.-]
